Organism: Schrenkiella parvula
Source: MapMan bin assignment (PLAZA 5.0)

Genes assigned to this bin (1):
- Sp3g01150

MapMan bin: Protein modification > targeting peptide maturation > mitochondrion > MPP mitochondrial signal peptidase heterodimer > subunit beta
Identifier: 18.11.2.2.2
Parent bin: Protein modification > targeting peptide maturation > mitochondrion > MPP mitochondrial signal peptidase heterodimer
